A KEGG organism pathway
Organism: Anomalospiza imberbis (cuckoo-finch) (Eukaryotes > Animals > Birds > Passeriformes)
Derived from the reference map by orthology, which does not show that the pathway is active here.
Only part of this genome's gene assignments is listed here.

[Reaction sequence 1]
1. L-Arginine <=> Guanidinoacetate. L-Arginine + Glycine <=> L-Ornithine + Guanidinoacetate (R00565, EC 2.1.4.1). Catalysed by glycine amidinotransferase: GATM (137481887).
2. Guanidinoacetate => Creatine. S-Adenosyl-L-methionine + Guanidinoacetate <=> S-Adenosyl-L-homocysteine + Creatine (R01883, EC 2.1.1.2). Catalysed by guanidinoacetate N-methyltransferase: GAMT (137462932).
3. Creatine => Phosphocreatine. ATP + Creatine <=> ADP + Phosphocreatine (R01881, EC 2.7.3.2). Catalysed by creatine kinase: CKMT2 (137464563), 137465592, CKB (137475236), CKMT1A (137481600).
4. Phosphocreatine => Creatinine. Phosphocreatine <=> Creatinine + Orthophosphate (R07420). Non-enzymatic.

[Reaction sequence 2]
1. L-Arginine => L-Ornithine. L-Arginine + H2O <=> L-Ornithine + Urea (R00551, EC 3.5.3.1). Catalysed by arginase: ARG2 (137475654).
2. L-Ornithine => Putrescine. L-Ornithine <=> Putrescine + CO2 (R00670, EC 4.1.1.17). Catalysed by ornithine decarboxylase: ODC1 (137470297).

[Reaction sequence 3 (genes listed for only part of it)]
1. Putrescine => N-Acetylputrescine. Reaction R01156.
2. N-Acetylputrescine => N4-Acetylaminobutanal. N-Acetylputrescine + H2O + Oxygen <=> N4-Acetylaminobutanal + Ammonia + Hydrogen peroxide (R04025, EC 1.4.3.4). Catalysed by monoamine oxidase: MAOB (137468226), 137468227.
3. N4-Acetylaminobutanal => 4-Acetamidobutanoate. N4-Acetylaminobutanal + NAD+ + H2O <=> 4-Acetamidobutanoate + NADH + H+ (R05050, EC 1.2.1.3). Catalysed by aldehyde dehydrogenase family 9 member A1: ALDH9A1 (137479082); aldehyde dehydrogenase family 7 member A1: ALDH7A1 (137465150).
4. 4-Acetamidobutanoate => 4-Aminobutanoate. Reaction R01987.

[Reaction sequence 4 (genes listed for only part of it)]
1. L-Ornithine <=> L-Glutamate 5-semialdehyde. L-Ornithine + 2-Oxoglutarate <=> L-Glutamate 5-semialdehyde + L-Glutamate (R00667, EC 2.6.1.13). Catalysed by ornithine--oxo-acid transaminase: OAT (137478431).
2. L-Glutamate 5-semialdehyde <=> (S)-1-Pyrroline-5-carboxylate. L-Glutamate 5-semialdehyde <=> (S)-1-Pyrroline-5-carboxylate + H2O (R03314). Non-enzymatic.
3. (S)-1-Pyrroline-5-carboxylate <=> L-Proline. Reaction R01248 or R01251.
4. L-Proline => (S)-1-Pyrroline-5-carboxylate. L-Proline + Quinone <=> (S)-1-Pyrroline-5-carboxylate + Hydroquinone (R01253, EC 1.5.5.2). Catalysed by proline dehydrogenase: PRODH (137484975).

[Further reactions]
  L-Arginine => Agmatine. L-Arginine <=> Agmatine + CO2 (R00566, EC 4.1.1.19). Catalysed by arginine decarboxylase: AZIN2 (137462273).
  S-Adenosyl-L-methionine => S-Adenosylmethioninamine. S-Adenosyl-L-methionine + H+ <=> S-Adenosylmethioninamine + CO2 (R00178, EC 4.1.1.50). Catalysed by S-adenosylmethionine decarboxylase: AMD1 (137470673).
  L-Arginine => N(omega)-Hydroxyarginine. L-Arginine + Oxygen + NADPH + H+ <=> N(omega)-Hydroxyarginine + NADP+ + H2O (R00558, EC 1.14.13.39). Catalysed by nitric-oxide synthase, brain: NOS1 (137484926); nitric-oxide synthase, inducible: NOS2 (137485919).
  N(omega)-Hydroxyarginine => Nitric oxide. NADPH + 2 N(omega)-Hydroxyarginine + 2 Oxygen + H+ <=> NADP+ + 2 Nitric oxide + 2 L-Citrulline + 2 H2O (R00111, EC 1.14.13.39). Catalysed by nitric-oxide synthase, brain: NOS1; nitric-oxide synthase, inducible: NOS2.
  4-Aminobutanoate => 4-Guanidinobutanoate. L-Arginine + 4-Aminobutanoate <=> L-Ornithine + 4-Guanidinobutanoate (R01989, EC 2.1.4.1). Catalysed by glycine amidinotransferase: GATM.
  4-Aminobutanoate => Homocarnosine. Homocarnosine + H2O <=> 4-Aminobutanoate + L-Histidine (R01992, EC 3.4.13.18, 3.4.13.20). Catalysed by beta-Ala-His dipeptidase: CNDP1 (137475878); cytosolic nonspecific dipeptidase: CNDP2 (137475869).
  4-Aminobutyraldehyde => 4-Aminobutanoate. 4-Aminobutyraldehyde + NADP+ + H2O <=> 4-Aminobutanoate + NADPH + H+ (R01986, EC 1.2.1.3). Catalysed by aldehyde dehydrogenase family 9 member A1: ALDH9A1; aldehyde dehydrogenase family 7 member A1: ALDH7A1.
  4-Aminobutyraldehyde => 4-Aminobutanoate. 4-Aminobutyraldehyde + NAD+ + H2O <=> 4-Aminobutanoate + NADH + H+ (R02549, EC 1.2.1.3). Catalysed by aldehyde dehydrogenase family 9 member A1: ALDH9A1; aldehyde dehydrogenase family 7 member A1: ALDH7A1.
  S-Adenosylmethioninamine + Spermidine => Spermine. S-Adenosylmethioninamine + Spermidine <=> 5'-Methylthioadenosine + Spermine (R02869, EC 2.5.1.22). Catalysed by spermine synthase: SMS (137468311).
  L-erythro-4-Hydroxyglutamate => (4R)-4-Hydroxy-2-oxoglutarate. L-erythro-4-Hydroxyglutamate + 2-Oxoglutarate <=> (4R)-4-Hydroxy-2-oxoglutarate + L-Glutamate (R05052, EC 2.6.1.1). Catalysed by aspartate aminotransferase, mitochondrial: GOT2 (137481276).
  D-Proline => 1-Pyrroline-2-carboxylate. D-Proline + Oxygen <=> 1-Pyrroline-2-carboxylate + Hydrogen peroxide (R02894, EC 1.4.3.3). Catalysed by D-amino-acid oxidase: DAO (137484626).

Name of this pathway: Arginine and proline metabolism - Anomalospiza imberbis (cuckoo-finch)
KEGG pathway aib00330
Class: Metabolism > Amino acid metabolism

[Modules complete in this genome]
  Polyamine biosynthesis, arginine => ornithine => putrescine (M00134)
  Creatine pathway (M00047)
